Beta-ketoadipate pathway in Modicisalibacter xianhensis

Class: Aromatic compound metabolism. Proteins placed by automatic annotation (unreviewed entries).

Sub-pathway: 5-oxo-4,5-dihydro-2-furylacetate from catechol
Step 1 of 3: catechol 1,2-dioxygenase (EC 1.13.11.1). Genes: SAMN04487959_102327 (A0A1I2Z344)
  catechol + O2 = cis,cis-muconate + 2 H(+) [RHEA:23852]
Step 3 of 3: muconolactone Delta-isomerase (EC 5.3.3.4). Genes: SAMN04487959_102328 (A0A1I2Z372)
  (S)-muconolactone = (4,5-dihydro-5-oxofuran-2-yl)-acetate [RHEA:12348]
